Thiamine biosynthesis

Organism: Solanum lycopersicum
Source: Plant Reactome R-SLY-1119629; GO: thiamine biosynthetic process (GO:0009228)

Inferred computationally, by protein orthology, from the curated rice pathway; names of forms and residue numbers follow that pathway's proteins.

Parent pathway: Cofactor biosyntheses

Steps, following the curated links (steps without a link are placed after those that make their inputs):

Reaction 1: phosphomethylpyrimidine kinase
Inputs: hydroxymethylpyrimidine phosphate + ATP
Outputs: 4-amino-5-hydroxymethyl-2-methylpyrimidine-pyrophosphate + ADP
Location: cytosol
Catalysed by: LOC101249213, phosphomethylpyrimidine kinase activity (EC 2.7.4.7)
Where:
  hydroxymethylpyrimidine phosphate = 4-amino-2-methyl-5-phosphooxymethylpyrimidine
  4-amino-5-hydroxymethyl-2-methylpyrimidine-pyrophosphate = 4-amino-2-methyl-5-diphosphooxymethylpyrimidine
Next: step 2

Reaction 2: thiamine-phosphate diphosphorylase
Inputs: 4-methyl-5-(beta-hydroxyethyl)thiazole phosphate + 4-amino-5-hydroxymethyl-2-methylpyrimidine-pyrophosphate
Outputs: TMP + PPi
Location: cytosol
Catalysed by: LOC101249213, thiamine-phosphate diphosphorylase activity (EC 2.5.1.3)
Where:
  4-methyl-5-(beta-hydroxyethyl)thiazole phosphate = 4-methyl-5-(2-phosphonooxyethyl)thiazole
  TMP = thiamine(1+) monophosphate

Reaction 3: 1-deoxy-D-xylulose-5-phosphate synthase
Inputs: D-glyceraldehyde-3-phosphate + PYR
Outputs: 1-deoxy-D-xylulose 5-phosphate + CO2
Location: cytosol
Catalysed by: 1-deoxy-D-xylulose-5-phosphate synthase, 1-deoxy-D-xylulose-5-phosphate synthase activity (EC 2.2.1.7)
Where:
  D-glyceraldehyde-3-phosphate = glyceraldehyde 3-phosphate
  PYR = pyruvate
  1-deoxy-D-xylulose-5-phosphate synthase = any of DXS, LOC101260957
Leads on, in another pathway, to: 2-C-methyl-D-erythritol-4-phosphate+NADP+->1-deoxy-D-xylulose 5-phosphate+NADPH (in Methylerythritol phosphate pathway)

Participating genes (3): DXS, LOC101249213, LOC101260957